Alternate Carbon Metabolism in Lysobacter concretionis Ko07 DSM 16239
Subsystem of EMBL GEMs Lysobacter concretionis Ko07 DSM 16239, a genome-scale metabolic model of Lysobacter concretionis Ko07 DSM 16239. It holds 35 reactions and 32 genes.
The model file names no subsystems; reactions are grouped by the subsystem or pathway that their identifiers have in BiGG, VMH, KEGG or MetaCyc, so a group may be only a fragment of its pathway.

- D-Ribulose 5-phosphate <-> D-Arabinose 5-phosphate in the cytosol. Arabinose-5-phosphate isomerase (EC 5.3.1.13), encoded by WP_036195470.1.
- N-acetylmuramate 6-phosphate + H2O -> N-Acetyl-D-glucosamine 6-phosphate + D-Lactate in the cytosol. N-acetylmuramate 6-phosphate hydrolase (EC 4.2.1.126), no gene assigned.
- Adenosine + H2O -> Adenine + D-Ribose in the cytosol. Adenosine hydrolase (EC 3.2.2.8), encoded by WP_036194287.1.
- ATP + D-Ribose -> ADP + H+ + Alpha-D-Ribose 5-phosphate in the cytosol. Ribokinase (EC 2.7.1.15), encoded by WP_036194117.1.
- D-Glyceraldehyde + H+ + NADH <-> Glycerol + NAD+ in the cytosol. Alcohol dehydrogenase (glycerol) (EC 1.1.1.72), encoded by WP_036192029.1.
- ATP + Glycerol -> ADP + Glycerol 3-phosphate + H+ in the cytosol. Glycerol kinase (EC 2.7.1.30), no gene assigned.
- Glycerol 3-phosphate + NADP+ <-> Dihydroxyacetone phosphate + H+ + NADPH in the cytosol. Glycerol-3-phosphate dehydrogenase (NADP) (EC 1.1.1.94), encoded by WP_052103913.1.
- Dihydroxyacetone phosphate + H2O -> Dihydroxyacetone + Phosphate in the cytosol. Alkaline phosphatase (EC 3.1.3.2), encoded by WP_084105376.1.
- Dihydroxyacetone + Phosphoenolpyruvate -> Dihydroxyacetone phosphate + Pyruvate in the cytosol. Dihydroxyacetone phosphotransferase (EC 2.7.1.121), no gene assigned.
- Methylisocitrate <-> Pyruvate + Succinate in the cytosol. Methylisocitrate lyase (EC 4.1.3.30), encoded by WP_036194636.1.
- Propanoyl-CoA + Succinate -> Propionate (n-C3:0) + Succinyl-CoA in the cytosol. Propanoyl-CoA: succinate CoA-transferase (EC 2.8.3.1), encoded by WP_036193859.1.
- ATP + CoA + Propionate (n-C3:0) -> ADP + Phosphate + Propanoyl-CoA in the cytosol. Acetate-CoA ligase (ADP-forming) (EC 6.2.1.13), encoded by WP_036191453.1.
- H2O + Oxaloacetate + Propanoyl-CoA -> 2-Methylcitrate + CoA + H+ in the cytosol. 2-methylcitrate synthase (EC 2.3.3.5), encoded by WP_036195987.1.
- 2-Methylcitrate -> Cis-2-Methylaconitate + H2O in the cytosol. 2-methylcitrate dehydratase (EC 4.2.1.79), encoded by WP_036195979.1.
- Cis-2-Methylaconitate + H2O <-> Methylisocitrate in the cytosol. 2-methylisocitrate dehydratase (EC 4.2.1.99), encoded by WP_036193444.1 or WP_036193878.1.
- Acetaldehyde + H2O + NAD+ -> Acetate + 2 H+ + NADH in the cytosol. Aldehyde dehydrogenase (acetaldehyde, NAD) (EC 1.2.1.5), encoded by WP_036193085.1 or WP_036193396.1.
- Butanal + H2O + NAD+ -> Butyrate (n-C4:0) + 2 H+ + NADH in the cytosol. Aldehyde dehydrogenase (butanal, NAD), encoded by WP_036193396.1.
- Butanal + H2O + Ferredoxin (oxidized form 4:2) <-> Butyrate (n-C4:0) + 3 H+ + Ferredoxin (reduced form 4:2) in the cytosol. Butyraldehyde:ferredoxin oxidoreductase, no gene assigned.
- 4-Methyl-2-oxopentanoate + CoA + Ferredoxin (oxidized form 4:2) <-> CO2 + H+ + Isovaleryl-CoA + Ferredoxin (reduced form 4:2) in the cytosol. 4-methyl-2-oxopentaoate dehydrogenase (ferredoxin), no gene assigned.
- (S)-3-Methyl-2-oxopentanoate + CoA + Ferredoxin (oxidized form 4:2) <-> CO2 + H+ + 2-Methylbutanoyl-CoA + Ferredoxin (reduced form 4:2) in the cytosol. 3-methyl-2-oxopentanoate dehydrogenase (ferredoxin), no gene assigned.
- D Arabinose <-> D-Ribulose in the cytosol. L-fucose isomerase (EC 5.3.1.3), encoded by WP_036192546.1.
- L-Arginine + H2O -> L-Citrulline + Ammonium in the cytosol. Arginine deiminase (EC 3.5.3.6), no gene assigned.
- H2O + Cyclic diguanosine monophosphate -> H+ + 5-Phosphoguanylyl(3->5)guanosine in the cytosol. 3,5-cyclic-nucleotide phosphodiesterase, encoded by WP_036192019.1 or WP_036194656.1 or WP_036194956.1 or WP_036195012.1 or WP_036195511.1 or WP_052103492.1 or WP_084105636.1.
- Cytidine + H2O -> Cytosine + D-Ribose in the cytosol. Cytidine hydrolase (EC 3.2.2.8), encoded by WP_036194287.1.
- 2,4-Dihydroxyhept-2-enedioate -> Pyruvate + Succinic semialdehyde in the cytosol. 2,4-dihydroxyhept-2-ene-1,7-dioic acid aldolase (EC 4.1.2.52), no gene assigned.
- ATP + D-Fructose 1-phosphate -> ADP + D-Fructose 1,6-bisphosphate + H+ in the cytosol. Fructose-1-phosphate kinase (EC 2.7.1.56), no gene assigned.
- H2O + L-Lactaldehyde + NAD+ -> 2 H+ + L-Lactate + NADH in the cytosol. Lactaldehyde dehydrogenase (EC 1.2.1.22), encoded by WP_036192029.1 or WP_036193396.1.
- 2-Phosphoglycolate + H2O -> Glycolate + Phosphate in the cytosol. Phosphoglycolate phosphatase (EC 3.1.3.18), encoded by WP_036191702.1 or WP_036193096.1 or WP_036194230.1.
- D-Glucose 1-phosphate <-> D-Glucose 6-phosphate in the cytosol. Phosphoglucomutase (EC 5.4.2.5), encoded by WP_036193709.1.
- D-Mannose 1-phosphate <-> D-Mannose 6-phosphate in the cytosol. Phosphomannomutase (EC 5.4.2.8), encoded by WP_036194423.1.
- H2O + Alpha,alpha'-Trehalose 6-phosphate -> Phosphate + Trehalose in the cytosol. Trehalose-phosphatase (EC 3.1.3.12), encoded by WP_080354539.1.
- H2O + Trehalose -> 2 D-Glucose in the cytosol. Alpha,alpha-trehalase (EC 3.2.1.28), no gene assigned.
- 2-Hydroxy-3-oxopropanoate + H+ + NADH <-> (R)-Glycerate + NAD+ in the cytosol. Tartronate semialdehyde reductase (EC 1.1.1.60), encoded by WP_036194665.1.
- UDPglucose <-> UDPgalactose in the cytosol. UDPglucose 4-epimerase (EC 5.1.3.2), encoded by WP_036192349.1 or WP_052103741.1.
- H2O + Uridine -> D-Ribose + Uracil in the cytosol. Uridine hydrolase (EC 3.2.2.3), encoded by WP_036194287.1.